# Pentose phosphate pathway - Paraburkholderia megapolitana
KEGG pathway pmeg00030
Organism: Paraburkholderia megapolitana (Prokaryotes > Bacteria > Betaproteobacteria > Paraburkholderia)
Derived from the reference map by orthology, which does not show that the pathway is active here.
Class: Metabolism > Carbohydrate metabolism

The pentose phosphate pathway is a process of glucose turnover that produces NADPH as reducing equivalents and pentoses as essential parts of nucleotides. There are two different phases in the pathway. One is irreversible oxidative phase in which glucose-6P is converted to ribulose-5P by oxidative decarboxylation, and NADPH is generated. The other is reversible non-oxidative phase in which phosphorylated sugars are interconverted to generate xylulose-5P, ribulose-5P, and ribose-5P. Phosphoribosyl pyrophosphate (PRPP) formed from ribose-5P is an activated compound used in the biosynthesis of histidine and purine/pyrimidine nucleotides. This pathway map also shows the Entner-Doudoroff pathway where 6-P-gluconate is dehydrated and then cleaved into pyruvate and glyceraldehyde-3P.

## Pentose phosphate pathway (Pentose phosphate cycle) (module M00004, complete in this genome)
Step 1: beta-D-Glucose 6-phosphate => D-Glucono-1,5-lactone 6-phosphate. beta-D-Glucose 6-phosphate + NADP+ <=> D-Glucono-1,5-lactone 6-phosphate + NADPH + H+ (R02736, EC 1.1.1.363, 1.1.1.49). Catalysed by glucose-6-phosphate 1-dehydrogenase: FNZ07_05370, zwf (FNZ07_10025), zwf (FNZ07_28645). Alternatively: beta-D-Glucose 6-phosphate + NAD+ <=> D-Glucono-1,5-lactone 6-phosphate + NADH + H+ (R10907, EC 1.1.1.363). Catalysed by glucose-6-phosphate 1-dehydrogenase: FNZ07_05370, zwf.
Step 2: D-Glucono-1,5-lactone 6-phosphate => 6-Phospho-D-gluconate. D-Glucono-1,5-lactone 6-phosphate + H2O <=> 6-Phospho-D-gluconate (R02035, EC 3.1.1.31). Catalysed by 6-phosphogluconolactonase: pgl (FNZ07_28650); 6-phosphogluconolactonase: FNZ07_19310.
Step 3: 6-Phospho-D-gluconate => D-Ribulose 5-phosphate. 6-Phospho-D-gluconate + NADP+ <=> D-Ribulose 5-phosphate + CO2 + NADPH + H+ (R01528, EC 1.1.1.44). Catalysed by 6-phosphogluconate dehydrogenase: gndA (FNZ07_02270), gnd (FNZ07_09830). Alternatively: 6-Phospho-D-gluconate + NAD+ <=> D-Ribulose 5-phosphate + CO2 + NADH + H+ (R10221, EC 1.1.1.343). Catalysed by 6-phosphogluconate dehydrogenase: gndA, gnd.
Step 4: D-Ribulose 5-phosphate <=> D-Xylulose 5-phosphate (R01529, EC 5.1.3.1). Catalysed by ribulose-phosphate 3-epimerase: FNZ07_31025.
Step 5: From the product of step 3: D-Ribulose 5-phosphate <=> D-Ribose 5-phosphate. D-Ribose 5-phosphate <=> D-Ribulose 5-phosphate (R01056, EC 5.3.1.6). Catalysed by ribose 5-phosphate isomerase A: rpiA (FNZ07_21705).
Step 6: D-Ribose 5-phosphate + D-Xylulose 5-phosphate <=> Sedoheptulose 7-phosphate + D-Glyceraldehyde 3-phosphate. Sedoheptulose 7-phosphate + D-Glyceraldehyde 3-phosphate <=> D-Ribose 5-phosphate + D-Xylulose 5-phosphate (R01641, EC 2.2.1.1). Catalysed by transketolase: tkt (FNZ07_09825), tkt (FNZ07_15905).
Step 7: Sedoheptulose 7-phosphate + D-Glyceraldehyde 3-phosphate <=> D-Erythrose 4-phosphate + D-Fructose 6-phosphate (R08575, EC 2.2.1.2). Catalysed by transaldolase: tal (FNZ07_19240).
Step 8: D-Erythrose 4-phosphate + D-Xylulose 5-phosphate <=> D-Fructose 6-phosphate + D-Glyceraldehyde 3-phosphate. D-Fructose 6-phosphate + D-Glyceraldehyde 3-phosphate <=> D-Erythrose 4-phosphate + D-Xylulose 5-phosphate (R01067, EC 2.2.1.1). Catalysed by transketolase: tkt.
Step 9: D-Fructose 6-phosphate <=> alpha-D-Glucose 6-phosphate. alpha-D-Glucose 6-phosphate <=> D-Fructose 6-phosphate (R13199, EC 5.3.1.9). Catalysed by glucose-6-phosphate isomerase: FNZ07_22680.
Step 10: alpha-D-Glucose 6-phosphate <=> beta-D-Glucose 6-phosphate (R02739, EC 5.3.1.9). Catalysed by glucose-6-phosphate isomerase: FNZ07_22680.

## Entner-Doudoroff pathway, glucose-6P => glyceraldehyde-3P + pyruvate (module M00008, complete in this genome)
Step 1: beta-D-Glucose 6-phosphate => D-Glucono-1,5-lactone 6-phosphate. Reaction R02736 (FNZ07_05370, zwf), as in step 1 of module M00004.
Step 2: D-Glucono-1,5-lactone 6-phosphate => 6-Phospho-D-gluconate. Reaction R02035 (pgl, FNZ07_19310), as in step 2 of module M00004.
Step 3: 6-Phospho-D-gluconate => 2-Dehydro-3-deoxy-6-phospho-D-gluconate. 6-Phospho-D-gluconate <=> 2-Dehydro-3-deoxy-6-phospho-D-gluconate + H2O (R02036, EC 4.2.1.12). Catalysed by phosphogluconate dehydratase: FNZ07_15970.
Step 4: 2-Dehydro-3-deoxy-6-phospho-D-gluconate <=> D-Glyceraldehyde 3-phosphate + Pyruvate (R05605, EC 4.1.2.14). Catalysed by 2-dehydro-3-deoxyphosphogluconate aldolase / (4S)-4-hydroxy-2-oxoglutarate aldolase: eda (FNZ07_15975).

## Further reactions
D-arabino-Hex-3-ulose 6-phosphate <=> D-Fructose 6-phosphate (R05339, EC 5.3.1.27). Catalysed by 6-phospho-3-hexuloisomerase: FNZ07_17940.
D-Fructose 1,6-bisphosphate <=> D-Glyceraldehyde 3-phosphate. D-Fructose 1,6-bisphosphate <=> Glycerone phosphate + D-Glyceraldehyde 3-phosphate (R01068, EC 4.1.2.13). Catalysed by fructose-bisphosphate aldolase, class I: FNZ07_00945; fructose-bisphosphate aldolase, class II: FNZ07_29970.
D-Ribose 5-phosphate <=> 5-Phospho-alpha-D-ribose 1-diphosphate. ATP + D-Ribose 5-phosphate <=> AMP + 5-Phospho-alpha-D-ribose 1-diphosphate (R01049, EC 2.7.6.1). Catalysed by ribose-phosphate pyrophosphokinase: FNZ07_15540.
2-Dehydro-3-deoxy-D-gluconate => 2-Dehydro-3-deoxy-6-phospho-D-gluconate. ATP + 2-Dehydro-3-deoxy-D-gluconate <=> ADP + 2-Dehydro-3-deoxy-6-phospho-D-gluconate (R01541, EC 2.7.1.45). Catalysed by 2-dehydro-3-deoxygluconokinase: FNZ07_24090.
D-Xylulose 5-phosphate => D-Glyceraldehyde 3-phosphate. D-Xylulose 5-phosphate + Orthophosphate <=> Acetyl phosphate + D-Glyceraldehyde 3-phosphate + H2O (R01621, EC 4.1.2.9). Catalysed by xylulose-5-phosphate/fructose-6-phosphate phosphoketolase: FNZ07_07950.
D-Fructose 1,6-bisphosphate => D-Fructose 6-phosphate. D-Fructose 1,6-bisphosphate + H2O <=> D-Fructose 6-phosphate + Orthophosphate (R00762, EC 3.1.3.11). Catalysed by fructose-1,6-bisphosphatase I: FNZ07_28255.
alpha-D-Glucose 6-phosphate <=> beta-D-Fructose 6-phosphate (R02740, EC 5.3.1.9). Catalysed by glucose-6-phosphate isomerase: FNZ07_22680.
D-Gluconic acid => 6-Phospho-D-gluconate. ATP + D-Gluconic acid <=> ADP + 6-Phospho-D-gluconate (R01737, EC 2.7.1.12). Catalysed by gluconokinase: FNZ07_15985.
D-Gluconic acid <=> 2-Keto-D-gluconic acid. D-Gluconic acid + NADP+ <=> 2-Keto-D-gluconic acid + NADPH + H+ (R01739, EC 1.1.1.215). Catalysed by glyoxylate/hydroxypyruvate/2-ketogluconate reductase: FNZ07_24080, FNZ07_27610.
D-Gluconic acid => 2-Keto-D-gluconic acid. D-Gluconic acid + FAD <=> 2-Keto-D-gluconic acid + FADH2 (R01741, EC 1.1.99.3). Catalysed by gluconate 2-dehydrogenase (acceptor) , cytochrome c subunit: FNZ07_10700.
D-Glucose => D-Glucono-1,5-lactone. D-Glucose + Quinone <=> D-Glucono-1,5-lactone + Hydroquinone (R00305, EC 1.1.5.9). Catalysed by glucose dehydrogenase: FNZ07_06300.
D-Glucono-1,5-lactone => D-Gluconic acid. D-Glucono-1,5-lactone + H2O <=> D-Gluconic acid (R01519, EC 3.1.1.17). Catalysed by gluconolactonase: FNZ07_07550, FNZ07_16485.
D-Ribose <=> D-Ribose 5-phosphate. ATP + D-Ribose <=> ADP + D-Ribose 5-phosphate (R01051, EC 2.7.1.15). Catalysed by ribokinase: rbsK (FNZ07_01615), rbsK (FNZ07_23990).
alpha-D-Ribose 1-phosphate <=> D-Ribose 5-phosphate (R01057, EC 5.4.2.2, 5.4.2.7). Catalysed by phosphopentomutase: FNZ07_17310; phosphomannomutase / phosphoglucomutase: FNZ07_18395.
2-Deoxy-D-ribose 1-phosphate <=> 2-Deoxy-D-ribose 5-phosphate (R02749, EC 5.4.2.7). Catalysed by phosphopentomutase: FNZ07_17310.
2-Deoxy-D-ribose 5-phosphate <=> D-Glyceraldehyde 3-phosphate. 2-Deoxy-D-ribose 5-phosphate <=> D-Glyceraldehyde 3-phosphate + Acetaldehyde (R01066, EC 4.1.2.4). Catalysed by deoxyribose-phosphate aldolase: deoC (FNZ07_01630).
Deoxyribose <=> 2-Deoxy-D-ribose 5-phosphate. 2-Deoxy-D-ribose 5-phosphate + ADP <=> Deoxyribose + ATP (R02750, EC 2.7.1.15). Catalysed by ribokinase: rbsK.
D-Glucose => D-Glucono-1,5-lactone. D-Glucose + Ubiquinone <=> D-Glucono-1,5-lactone + Ubiquinol (R06620, EC 1.1.5.2). Catalysed by quinoprotein glucose dehydrogenase: FNZ07_03615.
D-Ribose 1,5-bisphosphate => 5-Phospho-alpha-D-ribose 1-diphosphate. D-Ribose 1,5-bisphosphate + ATP <=> 5-Phospho-alpha-D-ribose 1-diphosphate + ADP (R06836, EC 2.7.4.23). Catalysed by ribose 1,5-bisphosphokinase: phnN (FNZ07_02150).

## Compounds on the reference map, across all species
Pyruvate; D-Glucose; D-Fructose 6-phosphate; D-Ribose 5-phosphate; D-Glyceraldehyde 3-phosphate; 5-Phospho-alpha-D-ribose 1-diphosphate; D-Ribose; 3-Phospho-D-glycerate; D-Glucono-1,5-lactone; D-Ribulose 5-phosphate; 2-Dehydro-3-deoxy-D-gluconate; beta-D-Glucose; D-Xylulose 5-phosphate; D-Gluconic acid; D-Glycerate; D-Erythrose 4-phosphate; 6-Phospho-D-gluconate; D-Fructose 1,6-bisphosphate; D-Glyceraldehyde; alpha-D-Ribose 1-phosphate; 2-Phospho-D-glycerate; alpha-D-Glucose 6-phosphate; 2-Deoxy-D-ribose 1-phosphate; 2-Deoxy-D-ribose 5-phosphate; D-Ribose 1,5-bisphosphate; beta-D-Glucose 6-phosphate; D-Ribulose 1,5-bisphosphate; 6-Phospho-2-dehydro-D-gluconate; D-Glucono-1,5-lactone 6-phosphate; Deoxyribose; Sedoheptulose; 2-Amino-2-deoxy-D-gluconate; 2-Dehydro-3-deoxy-6-phospho-D-gluconate; Sedoheptulose 7-phosphate; D-arabino-Hex-3-ulose 6-phosphate; 2-Keto-D-gluconic acid; D-Glucosaminate-6-phosphate

## Modules complete in this genome
Pentose phosphate pathway (Pentose phosphate cycle) (M00004)
PRPP biosynthesis, ribose-5P => PRPP (M00005)
Pentose phosphate pathway, oxidative phase, glucose-6P => ribulose-5P (M00006)
Pentose phosphate pathway, non-oxidative phase, fructose-6P => ribose-5P (M00007)
Entner-Doudoroff pathway, glucose-6P => glyceraldehyde-3P + pyruvate (M00008)

## Related pathways
Glycolysis / Gluconeogenesis; Pentose and glucuronate interconversions; Galactose metabolism; Purine metabolism; Pyrimidine metabolism; Histidine metabolism; Glyoxylate and dicarboxylate metabolism; Vitamin B6 metabolism
